Folate Metabolism in Mycobacterium parafortuitum CCUG 20999
Subsystem of EMBL GEMs Mycobacterium parafortuitum CCUG 20999, a genome-scale metabolic model of Mycobacterium parafortuitum CCUG 20999. It holds 13 reactions and 14 genes.
The model file names no subsystems; reactions are grouped by the subsystem or pathway that their identifiers have in BiGG, VMH, KEGG or MetaCyc, so a group may be only a fragment of its pathway.

1. Folate reductase (FOLR2), EC 1.5.1.3
   NADPH + Folate -> 7,8-Dihydrofolate + NADP+  (cytosol)
   Genes: WP_083146872.1

2. Glycolaldehyde dehydrogenase (GCALDD), EC 1.2.1.21
   Glycolaldehyde + H2O + NAD+ -> Glycolate + 2 H+ + NADH  (cytosol)
   Genes: WP_083143475.1 or WP_083144465.1

3. 2-amino-4-hydroxy-6-hydroxymethyldihydropteridine diphosphokinase (HPPK)
   ATP + 2 Amino 4 hydroxy 6 hydroxymethyl 7 8 dihydropteridine -> AMP + H+ + 2 Amino 4 hydroxy 6 hydroxymethyl 7 8 dihydropteridine diphosphate  (cytosol)
   Genes: WP_083142026.1

4. Dihydropteroate synthase (FOLD3), EC 2.5.1.15
   4-Aminobenzoate + 2 Amino 4 hydroxy 6 hydroxymethyl 7 8 dihydropteridine diphosphate -> Dihydropteroate + Diphosphate  (cytosol)
   Genes: WP_083142112.1 or WP_083146387.1

5. Aminomethyltransferase (FOMETRi), EC 2.1.2.10
   5-Formyltetrahydrofolate + H+ -> H2O + 5,10-Methenyltetrahydrofolate  (cytosol)
   Genes: WP_083146014.1

6. Methenyltetrahydrofolate cyclohydrolase (MTHFC), EC 3.5.4.9
   H2O + 5,10-Methenyltetrahydrofolate <-> 10-Formyltetrahydrofolate + H+  (cytosol)
   Genes: WP_083145801.1

7. Formyltetrahydrofolate deformylase (FTHFD), EC 3.5.1.10
   10-Formyltetrahydrofolate + H2O -> Formate + H+ + 5,6,7,8-Tetrahydrofolate  (cytosol)
   Genes: WP_083145995.1

8. Glycine Cleavage System (GLYCL), EC 2.1.2.10
   Glycine + NAD+ + 5,6,7,8-Tetrahydrofolate -> CO2 + 5,10-Methylenetetrahydrofolate + NADH + Ammonium  (cytosol)
   Genes: WP_083143770.1

9. Methylenetetrahydrofolate dehydrogenase (NADP) (MTHFD), EC 1.5.1.5
   5,10-Methylenetetrahydrofolate + NADP+ <-> 5,10-Methenyltetrahydrofolate + NADPH  (cytosol)
   Genes: WP_083145801.1

10. Tetrahydrofolate aminomethyltransferase (THFAT), EC 2.1.2.10
   H2O + 5,10-Methenyltetrahydrofolate -> 5-Formyltetrahydrofolate + H+  (cytosol)
   Genes: WP_083145537.1

11. 5 formethyltetrahydrofolate cyclo ligase (FTHFCL), EC 6.3.3.2
   5-Formyltetrahydrofolate + ATP -> ADP + 5,10-Methenyltetrahydrofolate + Phosphate  (cytosol)
   Genes: WP_083146084.1

12. Methylenetetrahydrofolate dehydrogenase  NAD (MTHFD2i), EC 1.5.1.15
   5,10-Methylenetetrahydrofolate + NAD+ -> 5,10-Methenyltetrahydrofolate + NADH  (cytosol)
   Genes: WP_083145801.1 or WP_083145868.1

13. 5 10 methylenetetrahydrofolatereductase  NADPH (MTHFR3), EC 1.5.1.20
   2 H+ + 5,10-Methylenetetrahydrofolate + NADPH -> 5-Methyltetrahydrofolate + NADP+  (cytosol)
   Genes: WP_083145060.1

Genes: WP_083142112.1, WP_083146387.1, WP_083146872.1, WP_083146014.1, WP_083146084.1, WP_083145995.1, WP_083143475.1, WP_083144465.1, WP_083143770.1, WP_083142026.1, WP_083145801.1, WP_083145868.1, WP_083145060.1, WP_083145537.1